# Histidine metabolism - Methylomarinovum tepidoasis
KEGG pathway meiy00340
Organism: Methylomarinovum tepidoasis (Prokaryotes > Bacteria > other Gammaproteobacteria > Methylomarinovum)
Projected from a reference pathway through KEGG orthologs, so not all of it need apply to this organism.
Only part of this genome's gene assignments is listed here.
Class: Metabolism > Amino acid metabolism

[Histidine biosynthesis, PRPP => histidine (module M00026, complete in this genome)]
1) 5-Phospho-alpha-D-ribose 1-diphosphate <=> 1-(5-Phospho-D-ribosyl)-ATP. 1-(5-Phospho-D-ribosyl)-ATP + Diphosphate <=> ATP + 5-Phospho-alpha-D-ribose 1-diphosphate (R01071, EC 2.4.2.17). Catalysed by ATP phosphoribosyltransferase: MIN45_P1266.
2) 1-(5-Phospho-D-ribosyl)-ATP => Phosphoribosyl-AMP. 1-(5-Phospho-D-ribosyl)-ATP + H2O <=> Phosphoribosyl-AMP + Diphosphate (R04035, EC 3.6.1.31). Catalysed by phosphoribosyl-ATP pyrophosphohydrolase: MIN45_P2120.
3) Phosphoribosyl-AMP => 5-(5-Phospho-D-ribosylaminoformimino)-1-(5-phosphoribosyl)-imidazole-4-carboxamide. Phosphoribosyl-AMP + H2O <=> 5-(5-Phospho-D-ribosylaminoformimino)-1-(5-phosphoribosyl)-imidazole-4-carboxamide (R04037, EC 3.5.4.19). Catalysed by phosphoribosyl-AMP cyclohydrolase: MIN45_P2121.
4) 5-(5-Phospho-D-ribosylaminoformimino)-1-(5-phosphoribosyl)-imidazole-4-carboxamide <=> N-(5'-Phospho-D-1'-ribulosylformimino)-5-amino-1-(5''-phospho-D-ribosyl)-4-imidazolecarboxamide (R04640, EC 5.3.1.16). Catalysed by phosphoribosylformimino-5-aminoimidazole carboxamide ribotide isomerase: MIN45_P1845, MIN45_P2123.
5) N-(5'-Phospho-D-1'-ribulosylformimino)-5-amino-1-(5''-phospho-D-ribosyl)-4-imidazolecarboxamide => D-erythro-1-(Imidazol-4-yl)glycerol 3-phosphate. N-(5'-Phospho-D-1'-ribulosylformimino)-5-amino-1-(5''-phospho-D-ribosyl)-4-imidazolecarboxamide + L-Glutamine <=> D-erythro-1-(Imidazol-4-yl)glycerol 3-phosphate + 1-(5'-Phosphoribosyl)-5-amino-4-imidazolecarboxamide + L-Glutamate (R04558, EC 4.3.2.10). Catalysed by imidazole glycerol-phosphate synthase subunit HisF: MIN45_P2122; imidazole glycerol-phosphate synthase subunit HisH: MIN45_P2124.
6) D-erythro-1-(Imidazol-4-yl)glycerol 3-phosphate => 3-(Imidazol-4-yl)-2-oxopropyl phosphate. D-erythro-1-(Imidazol-4-yl)glycerol 3-phosphate <=> 3-(Imidazol-4-yl)-2-oxopropyl phosphate + H2O (R03457, EC 4.2.1.19). Catalysed by imidazoleglycerol-phosphate dehydratase: MIN45_P2125.
7) 3-(Imidazol-4-yl)-2-oxopropyl phosphate <=> L-Histidinol phosphate. L-Histidinol phosphate + 2-Oxoglutarate <=> 3-(Imidazol-4-yl)-2-oxopropyl phosphate + L-Glutamate (R03243, EC 2.6.1.9). Catalysed by histidinol-phosphate aminotransferase: MIN45_P1264, MIN45_P1554.
8) L-Histidinol phosphate => L-Histidinol. Reaction R03013.
9) L-Histidinol => L-Histidinal. L-Histidinol + NAD+ <=> L-Histidinal + NADH + H+ (R03012, EC 1.1.1.23). Catalysed by histidinol dehydrogenase: MIN45_P1265.
10) L-Histidinal => L-Histidine. L-Histidinal + H2O + NAD+ <=> L-Histidine + NADH + H+ (R01163, EC 1.1.1.23). Catalysed by histidinol dehydrogenase: MIN45_P1265.

[Further reactions]
- L-Glutamate + L-Cysteine => gamma-L-Glutamyl-L-cysteine. ATP + L-Glutamate + L-Cysteine <=> ADP + Orthophosphate + gamma-L-Glutamyl-L-cysteine (R00894, EC 6.3.2.2). Catalysed by glutamate---cysteine ligase: MIN45_P1207.
- L-Histidine => Histamine. L-Histidine <=> Histamine + CO2 (R01167, EC 4.1.1.22). Catalysed by histidine decarboxylase: MIN45_P2092.

[Modules complete in this genome]
- Histidine biosynthesis, PRPP => histidine (M00026)
